# Chromatin organisation > post-translational histone modification > histone arginine methylation > histone methylase (PRMT4)

Organism: Eragrostis curvula
Source: MapMan bin assignment (PLAZA 5.0)

Genes assigned to this bin (1):
- EJB05_10601

Identifier: 12.3.4.2
Parent bin: Chromatin organisation > post-translational histone modification > histone arginine methylation
